Organism: Homo sapiens
Evidence: text mining, prediction, high-throughput screens or automatic expansion of pathway diagrams; not curated as such by hand

Text-mined or predicted regulation:
E2F4 (Transcription factor E2F4) regulates transcription of [this gene product] [HTRIdb, PAZAR, DoRothEA confidence D; PMID 17531812]
Transcription factors without a cited paper, each regulates transcription of [this gene product]: CTCF, ETS1, FOXP1, MITF, SOX2 [PAZAR, DoRothEA confidence D]; PRDM14 [PAZAR, ReMap, DoRothEA confidence B]; SUZ12 [ENCODE-proximal]; ZHX1 [ReMap, DoRothEA confidence D]

Target: ISLR2
Identifier: Q6UXK2
Protein name: Immunoglobulin superfamily containing leucine-rich repeat protein 2